# Tryptophan metabolism - Neobacillus drentensis
KEGG pathway ndt00380
Organism: Neobacillus drentensis (Prokaryotes > Bacteria > Bacilli > Neobacillus)
The steps and any description are KEGG's general ones. This genome's genes are matched to them by orthology.
Class: Metabolism > Amino acid metabolism

Reactions
- 2-Amino-3-carboxymuconate semialdehyde => 2-Aminomuconate semialdehyde. 2-Amino-3-carboxymuconate semialdehyde <=> 2-Aminomuconate semialdehyde + CO2 (R04323, EC 4.1.1.45). Catalysed by aminocarboxymuconate-semialdehyde decarboxylase: L1999_10050, L1999_11880, L1999_17805.
- 2-Aminomuconate semialdehyde => 2-Aminomuconate. 2-Aminomuconate semialdehyde + NAD+ + H2O <=> 2-Aminomuconate + H+ + NADH (R03889, EC 1.2.1.32). Catalysed by aminomuconate-semialdehyde/2-hydroxymuconate-6-semialdehyde dehydrogenase: L1999_11890, L1999_17425, L1999_17850.
- 3-Hydroxyanthranilate => Cinnavalininate. 2 3-Hydroxyanthranilate + 4 Oxygen <=> Cinnavalininate + 2 Superoxide + 2 Hydrogen peroxide + 2 H+ (R02670, EC 1.11.1.6). Catalysed by catalase: L1999_09135, katA (L1999_11655).
- Indole-3-acetaldehyde => Indole-3-acetate. Indole-3-acetaldehyde + NAD+ + H2O <=> Indole-3-acetate + NADH + H+ (R02678, EC 1.2.1.3). Catalysed by aldehyde dehydrogenase (NAD+): L1999_11870, L1999_13225, L1999_16210.
- (Indol-3-yl)acetamide => Indole-3-acetate. (Indol-3-yl)acetamide + H2O <=> Indole-3-acetate + Ammonia (R03096, EC 3.5.1.4). Catalysed by amidase: L1999_04545.
- 3-Hydroxykynurenamine => 4,8-Dihydroxyquinoline. 3-Hydroxykynurenamine + Oxygen <=> 4,8-Dihydroxyquinoline + Ammonia + Hydrogen peroxide (R04907, EC 1.4.3.4). Catalysed by monoamine oxidase: L1999_14695.
- 2-Oxoadipate => Glutaryl-CoA. 2-Oxoadipate + CoA + NAD+ <=> Glutaryl-CoA + CO2 + NADH + H+ (R01933, EC 1.2.1.-). Catalysed by dihydrolipoyl dehydrogenase: lpdA (L1999_07900), lpdA (L1999_17670), lpdA (L1999_21150); 2-oxoglutarate dehydrogenase E2 component (dihydrolipoamide succinyltransferase): odhB (L1999_06780).
- Acetoacetyl-CoA => Acetyl-CoA. 2 Acetyl-CoA <=> CoA + Acetoacetyl-CoA (R00238, EC 2.3.1.9). Catalysed by acetyl-CoA C-acetyltransferase: L1999_10675, L1999_11800, L1999_11815, L1999_17905, L1999_28685, L1999_02730.
- 5-Hydroxykynurenamine => 4,6-Dihydroxyquinoline. 5-Hydroxykynurenamine + H2O + Oxygen <=> 4,6-Dihydroxyquinoline + Ammonia + Hydrogen peroxide + H2O (R04908, EC 1.4.3.4). Catalysed by monoamine oxidase: L1999_14695.
- Serotonin => 5-Hydroxyindoleacetaldehyde. Serotonin + H2O + Oxygen <=> 5-Hydroxyindoleacetaldehyde + Ammonia + Hydrogen peroxide (R02908, EC 1.4.3.4). Catalysed by monoamine oxidase: L1999_14695.
- 5-Hydroxyindoleacetaldehyde => 5-Hydroxyindoleacetate. 5-Hydroxyindoleacetaldehyde + NAD+ + H2O <=> 5-Hydroxyindoleacetate + H+ + NADH (R04903, EC 1.2.1.3). Catalysed by aldehyde dehydrogenase (NAD+): L1999_11870, L1999_13225, L1999_16210.
- Tryptamine => Indole-3-acetaldehyde. Tryptamine + H2O + Oxygen <=> Indole-3-acetaldehyde + Ammonia + Hydrogen peroxide (R02173, EC 1.4.3.4). Catalysed by monoamine oxidase: L1999_14695.
